Organism: Actinotignum schaalii FB123-CNA-2. Proteins placed by automatic annotation (unreviewed entries).

Sub-pathway: nicotinate D-ribonucleotide from nicotinate
Step 1 of 1: nicotinate phosphoribosyltransferase (EC 6.3.4.21). Genes: HMPREF9237_01337 (S2VH30)
  5-phospho-alpha-D-ribose 1-diphosphate + nicotinate + ATP + H2O = nicotinate beta-D-ribonucleotide + ADP + phosphate + diphosphate [RHEA:36163]

Sub-pathway: deamido-NAD(+) from nicotinate D-ribonucleotide
Step 1 of 1: nicotinate-nucleotide adenylyltransferase (EC 2.7.7.18). Genes: nadD (HMPREF9237_01281, S2VKY0)
  nicotinate beta-D-ribonucleotide + ATP + H(+) = deamido-NAD(+) + diphosphate [RHEA:22860]

Sub-pathway: NAD(+) from deamido-NAD(+) (L-Gln route)
Step 1 of 1: NAD(+) synthase (glutamine-hydrolyzing) (EC 6.3.5.1). Genes: nadE (HMPREF9237_01439, S2WE57)
  deamido-NAD(+) + L-glutamine + ATP + H2O = L-glutamate + AMP + diphosphate + NAD(+) + H(+) [RHEA:24384]

Pathway: NAD(+) biosynthesis (cofactor biosynthesis) in Actinotignum schaalii FB123-CNA-2.
